Organism: Medicago truncatula
Source: MapMan bin assignment (PLAZA 5.0)

Genes assigned to this bin (1):
- Medtr4g050880

MapMan bin: Photosynthesis > photophosphorylation > photosystem II > PS-II complex > component PsbK
Identifier: 1.1.1.2.5
Parent bin: Photosynthesis > photophosphorylation > photosystem II > PS-II complex
